Organism: Bradyrhizobium frederickii. Proteins placed by automatic annotation (unreviewed entries).

Sub-pathway: S-adenosyl-L-methionine from L-methionine
Step 1 of 1: methionine adenosyltransferase (EC 2.5.1.6). Genes: metK (E4K66_29725, A0A4Y9KUH5)
  L-methionine + ATP + H2O = S-adenosyl-L-methionine + phosphate + diphosphate [RHEA:21080]

Pathway: S-adenosyl-L-methionine biosynthesis (amino-acid biosynthesis) in Bradyrhizobium frederickii.
